Phosphatidylethanolamine biosynthesis in Photobacterium damselae subsp. damselae CIP 102761

Class: Phospholipid metabolism. Proteins placed by automatic annotation (unreviewed entries).

Sub-pathway: phosphatidylethanolamine from CDP-diacylglycerol
Step 2 of 2: phosphatidylserine decarboxylase (EC 4.1.1.65). Genes: psd (VDA_003042, D0Z0H8)
  a 1,2-diacyl-sn-glycero-3-phospho-L-serine + H(+) = a 1,2-diacyl-sn-glycero-3-phosphoethanolamine + CO2 [RHEA:20828]
